Coenzyme A biosynthesis in Parvularcula marina

Class: Cofactor biosynthesis. Proteins placed by automatic annotation (unreviewed entries).

Sub-pathway: CoA from (R)-pantothenate
Step 1 of 5: pantothenate kinase (EC 2.7.1.33). Genes: coaX (DX908_02355, A0A371RFJ6)
  (R)-pantothenate + ATP = (R)-4'-phosphopantothenate + ADP + H(+) [RHEA:16373]
Step 3 of 5: phosphopantothenoylcysteine decarboxylase (EC 4.1.1.36); phosphopantothenate--cysteine ligase (CTP) (EC 6.3.2.5). Genes: coaBC (DX908_09435, A0A371RJ38)
  N-[(R)-4-phosphopantothenoyl]-L-cysteine + H(+) = (R)-4'-phosphopantetheine + CO2 [RHEA:16793]
  (R)-4'-phosphopantothenate + L-cysteine + CTP = N-[(R)-4-phosphopantothenoyl]-L-cysteine + CMP + diphosphate + H(+) [RHEA:19397]
Step 4 of 5: pantetheine-phosphate adenylyltransferase (EC 2.7.7.3). Genes: coaD (DX908_01930, A0A371RFC6)
  (R)-4'-phosphopantetheine + ATP + H(+) = 3'-dephospho-CoA + diphosphate [RHEA:19801]
Step 5 of 5: dephospho-CoA kinase (EC 2.7.1.24). Genes: coaE (DX908_09175, A0A371RIZ4)
  3'-dephospho-CoA + ATP = ADP + CoA + H(+) [RHEA:18245]
